Organism: Pseudomonas bharatica CSV86. Proteins placed by automatic annotation (unreviewed entries).

Sub-pathway: iminoaspartate from L-aspartate (oxidase route)
Step 1 of 1: L-aspartate oxidase (EC 1.4.3.16). Genes: nadB (CSV86_001890, L1M0H2)
  L-aspartate + O2 = iminosuccinate + H2O2 [RHEA:25876]

Sub-pathway: nicotinate D-ribonucleotide from nicotinate
Step 1 of 1: nicotinate phosphoribosyltransferase (EC 6.3.4.21). Genes: pncB (CSV86_022295, L1M1B9)
  5-phospho-alpha-D-ribose 1-diphosphate + nicotinate + ATP + H2O = nicotinate beta-D-ribonucleotide + ADP + phosphate + diphosphate [RHEA:36163]

Sub-pathway: deamido-NAD(+) from nicotinate D-ribonucleotide
Step 1 of 1: nicotinate-nucleotide adenylyltransferase (EC 2.7.7.18). Genes: nadD (CSV86_030770, L1M322)
  nicotinate beta-D-ribonucleotide + ATP + H(+) = deamido-NAD(+) + diphosphate [RHEA:22860]

Sub-pathway: NAD(+) from deamido-NAD(+) (ammonia route)
Step 1 of 1: NAD(+) synthase (EC 6.3.1.5). Genes: nadE (CSV86_022290, L1M1F5)
  deamido-NAD(+) + NH4(+) + ATP = AMP + diphosphate + NAD(+) + H(+) [RHEA:21188]

Sub-pathway: quinolinate from iminoaspartate
Step 1 of 1: quinolinate synthase (EC 2.5.1.72). Genes: nadA (CSV86_017955, L1M0V9)
  iminosuccinate + dihydroxyacetone phosphate = quinolinate + phosphate + 2 H2O + H(+) [RHEA:25888]

Pathway: NAD(+) biosynthesis (cofactor biosynthesis) in Pseudomonas bharatica CSV86.
